A KEGG organism pathway
Organism: Mediterraneibacter gnavus (Prokaryotes > Bacteria > Clostridia > Mediterraneibacter)
Derived from the reference map by orthology, which does not show that the pathway is active here.

Interactions and regulation (reference wiring, genes placed by orthology):
* Key: -> activation, -| inhibition, => induced expression, =| repressed expression, --- binding, -+- dissociation, ..> indirect effect, -/- lost interaction, ... state change.
* RGna_06670 [MMAB] -> Cob(II)alamin (binding/association)

Genes:
* RGna_06670: cob(I)yrinic acid a,c-diamide adenosyltransferase [K00798; EC 2.5.1.17]
* RGna_04075: homocysteine methyltransferase [K00548; EC 2.1.1.13]

Name of this pathway: Cobalamin transport and metabolism - Mediterraneibacter gnavus
KEGG pathway rgn04980
Class: Organismal Systems > Digestive system
